Acyl-CoA hydrolysis in Mus caroli
Subsystem of 10089 (GEMsforTrophicLevels), a genome-scale metabolic model of Mus caroli. It holds 64 reactions and 10 genes.

reaction | equation | compartment | EC | gene rule | PMID
HMR_0154 | H2O + propanoyl-CoA → CoA + H+ + propanoate | cytosol | 3.1.2.2 | LOC110306755 [MGP_CAROLIEiJ_G0017928] or MGP_CAROLIEiJ_G0017929 or MGP_CAROLIEiJ_G0017930 or LOC110306757 [MGP_CAROLIEiJ_G0017931] or LOC110306758 [MGP_CAROLIEiJ_G0017932] or LOC110306759 [MGP_CAROLIEiJ_G0017933] or Acot7 [MGP_CAROLIEiJ_G0026851] or Acot9 [MGP_CAROLIEiJ_G0033517] or MGP_CAROLIEiJ_G0033518 | 11013297
HMR_0189 | H2O + lauroyl-CoA → CoA + H+ + lauric acid | cytosol | 3.1.2.2 | LOC110306755 [MGP_CAROLIEiJ_G0017928] or MGP_CAROLIEiJ_G0017929 or MGP_CAROLIEiJ_G0017930 or LOC110306757 [MGP_CAROLIEiJ_G0017931] or LOC110306758 [MGP_CAROLIEiJ_G0017932] or LOC110306759 [MGP_CAROLIEiJ_G0017933] or Acot7 [MGP_CAROLIEiJ_G0026851] | -
Palmitoyl Coenzyme A Hydrolase | H2O + tridecanoyl-CoA → CoA + H+ + tridecylic acid | cytosol | 3.1.2.2 | LOC110306755 [MGP_CAROLIEiJ_G0017928] or MGP_CAROLIEiJ_G0017929 or MGP_CAROLIEiJ_G0017930 or LOC110306757 [MGP_CAROLIEiJ_G0017931] or LOC110306758 [MGP_CAROLIEiJ_G0017932] or LOC110306759 [MGP_CAROLIEiJ_G0017933] or Acot7 [MGP_CAROLIEiJ_G0026851] | -
HMR_0197 | H2O + myristoyl-CoA → CoA + H+ + myristic acid | cytosol | 3.1.2.2 | LOC110306755 [MGP_CAROLIEiJ_G0017928] or MGP_CAROLIEiJ_G0017929 or MGP_CAROLIEiJ_G0017930 or LOC110306757 [MGP_CAROLIEiJ_G0017931] or LOC110306758 [MGP_CAROLIEiJ_G0017932] or LOC110306759 [MGP_CAROLIEiJ_G0017933] or Acot7 [MGP_CAROLIEiJ_G0026851] | -
Palmitoyl Coenzyme A Hydrolase | (9E)-tetradecenoyl-CoA + H2O → (9E)-tetradecenoic acid + CoA + H+ | cytosol | 3.1.2.2 | LOC110306755 [MGP_CAROLIEiJ_G0017928] or MGP_CAROLIEiJ_G0017929 or MGP_CAROLIEiJ_G0017930 or LOC110306757 [MGP_CAROLIEiJ_G0017931] or LOC110306758 [MGP_CAROLIEiJ_G0017932] or LOC110306759 [MGP_CAROLIEiJ_G0017933] or Acot7 [MGP_CAROLIEiJ_G0026851] | -
Palmitoyl Coenzyme A Hydrolase | (7Z)-tetradecenoyl-CoA + H2O → (7Z)-tetradecenoic acid + CoA + H+ | cytosol | 3.1.2.2 | LOC110306755 [MGP_CAROLIEiJ_G0017928] or MGP_CAROLIEiJ_G0017929 or MGP_CAROLIEiJ_G0017930 or LOC110306757 [MGP_CAROLIEiJ_G0017931] or LOC110306758 [MGP_CAROLIEiJ_G0017932] or LOC110306759 [MGP_CAROLIEiJ_G0017933] or Acot7 [MGP_CAROLIEiJ_G0026851] | -
Palmitoyl Coenzyme A Hydrolase | 5-tetradecenoyl-CoA + H2O → CoA + H+ + physeteric acid | cytosol | 3.1.2.2 | LOC110306755 [MGP_CAROLIEiJ_G0017928] or MGP_CAROLIEiJ_G0017929 or MGP_CAROLIEiJ_G0017930 or LOC110306757 [MGP_CAROLIEiJ_G0017931] or LOC110306758 [MGP_CAROLIEiJ_G0017932] or LOC110306759 [MGP_CAROLIEiJ_G0017933] or Acot7 [MGP_CAROLIEiJ_G0026851] | -
Palmitoyl Coenzyme A Hydrolase | H2O + pentadecanoyl-CoA → CoA + H+ + pentadecylic acid | cytosol | 3.1.2.2 | LOC110306755 [MGP_CAROLIEiJ_G0017928] or MGP_CAROLIEiJ_G0017929 or MGP_CAROLIEiJ_G0017930 or LOC110306757 [MGP_CAROLIEiJ_G0017931] or LOC110306758 [MGP_CAROLIEiJ_G0017932] or LOC110306759 [MGP_CAROLIEiJ_G0017933] or Acot7 [MGP_CAROLIEiJ_G0026851] | -
HMR_0223 | H2O + palmitoyl-CoA → CoA + H+ + palmitate | cytosol | 3.1.2.2 | LOC110306755 [MGP_CAROLIEiJ_G0017928] or MGP_CAROLIEiJ_G0017929 or MGP_CAROLIEiJ_G0017930 or LOC110306757 [MGP_CAROLIEiJ_G0017931] or LOC110306758 [MGP_CAROLIEiJ_G0017932] or LOC110306759 [MGP_CAROLIEiJ_G0017933] or Acot7 [MGP_CAROLIEiJ_G0026851] | -
HMR_0230 | H2O + palmitoleoyl-CoA → CoA + H+ + palmitolate | cytosol | 3.1.2.2 | LOC110306755 [MGP_CAROLIEiJ_G0017928] or MGP_CAROLIEiJ_G0017929 or MGP_CAROLIEiJ_G0017930 or LOC110306757 [MGP_CAROLIEiJ_G0017931] or LOC110306758 [MGP_CAROLIEiJ_G0017932] or LOC110306759 [MGP_CAROLIEiJ_G0017933] or Acot7 [MGP_CAROLIEiJ_G0026851] | -
Palmitoyl Coenzyme A Hydrolase | 7-hexadecenoyl-CoA + H2O → 7-palmitoleic acid + CoA + H+ | cytosol | 3.1.2.2 | LOC110306755 [MGP_CAROLIEiJ_G0017928] or MGP_CAROLIEiJ_G0017929 or MGP_CAROLIEiJ_G0017930 or LOC110306757 [MGP_CAROLIEiJ_G0017931] or LOC110306758 [MGP_CAROLIEiJ_G0017932] or LOC110306759 [MGP_CAROLIEiJ_G0017933] or Acot7 [MGP_CAROLIEiJ_G0026851] | -
Palmitoyl Coenzyme A Hydrolase | H2O + heptadecanoyl-CoA → CoA + H+ + margaric acid | cytosol | 3.1.2.2 | LOC110306755 [MGP_CAROLIEiJ_G0017928] or MGP_CAROLIEiJ_G0017929 or MGP_CAROLIEiJ_G0017930 or LOC110306757 [MGP_CAROLIEiJ_G0017931] or LOC110306758 [MGP_CAROLIEiJ_G0017932] or LOC110306759 [MGP_CAROLIEiJ_G0017933] or Acot7 [MGP_CAROLIEiJ_G0026851] | -
Palmitoyl Coenzyme A Hydrolase | (10Z)-heptadecenoyl-CoA + H2O → (10Z)-heptadecenoic acid + CoA + H+ | cytosol | 3.1.2.2 | LOC110306755 [MGP_CAROLIEiJ_G0017928] or MGP_CAROLIEiJ_G0017929 or MGP_CAROLIEiJ_G0017930 or LOC110306757 [MGP_CAROLIEiJ_G0017931] or LOC110306758 [MGP_CAROLIEiJ_G0017932] or LOC110306759 [MGP_CAROLIEiJ_G0017933] or Acot7 [MGP_CAROLIEiJ_G0026851] | -
Palmitoyl Coenzyme A Hydrolase | 9-heptadecenoyl-CoA + H2O → 9-heptadecylenic acid + CoA + H+ | cytosol | 3.1.2.2 | LOC110306755 [MGP_CAROLIEiJ_G0017928] or MGP_CAROLIEiJ_G0017929 or MGP_CAROLIEiJ_G0017930 or LOC110306757 [MGP_CAROLIEiJ_G0017931] or LOC110306758 [MGP_CAROLIEiJ_G0017932] or LOC110306759 [MGP_CAROLIEiJ_G0017933] or Acot7 [MGP_CAROLIEiJ_G0026851] | -
HMR_0250 | H2O + stearoyl-CoA → CoA + H+ + stearate | cytosol | 3.1.2.2 | LOC110306755 [MGP_CAROLIEiJ_G0017928] or MGP_CAROLIEiJ_G0017929 or MGP_CAROLIEiJ_G0017930 or LOC110306757 [MGP_CAROLIEiJ_G0017931] or LOC110306758 [MGP_CAROLIEiJ_G0017932] or LOC110306759 [MGP_CAROLIEiJ_G0017933] or Acot7 [MGP_CAROLIEiJ_G0026851] | 10092594, 9153233, 16103133, 16940157, 10578051
Palmitoyl Coenzyme A Hydrolase | (13Z)-octadecenoyl-CoA + H2O → (13Z)-octadecenoic acid + CoA + H+ | cytosol | 3.1.2.2 | LOC110306755 [MGP_CAROLIEiJ_G0017928] or MGP_CAROLIEiJ_G0017929 or MGP_CAROLIEiJ_G0017930 or LOC110306757 [MGP_CAROLIEiJ_G0017931] or LOC110306758 [MGP_CAROLIEiJ_G0017932] or LOC110306759 [MGP_CAROLIEiJ_G0017933] or Acot7 [MGP_CAROLIEiJ_G0026851] | -
Palmitoyl Coenzyme A Hydrolase | cis-vaccenoyl-CoA + H2O → cis-vaccenic acid + CoA + H+ | cytosol | 3.1.2.2 | LOC110306755 [MGP_CAROLIEiJ_G0017928] or MGP_CAROLIEiJ_G0017929 or MGP_CAROLIEiJ_G0017930 or LOC110306757 [MGP_CAROLIEiJ_G0017931] or LOC110306758 [MGP_CAROLIEiJ_G0017932] or LOC110306759 [MGP_CAROLIEiJ_G0017933] or Acot7 [MGP_CAROLIEiJ_G0026851] | -
HMR_0264 | H2O + oleoyl-CoA → CoA + H+ + oleate | cytosol | 3.1.2.2 | LOC110306755 [MGP_CAROLIEiJ_G0017928] or MGP_CAROLIEiJ_G0017929 or MGP_CAROLIEiJ_G0017930 or LOC110306757 [MGP_CAROLIEiJ_G0017931] or LOC110306758 [MGP_CAROLIEiJ_G0017932] or LOC110306759 [MGP_CAROLIEiJ_G0017933] or Acot7 [MGP_CAROLIEiJ_G0026851] | -
Palmitoyl Coenzyme A Hydrolase | (9E)-octadecenoyl-CoA + H2O → CoA + elaidate + H+ | cytosol | 3.1.2.2 | LOC110306755 [MGP_CAROLIEiJ_G0017928] or MGP_CAROLIEiJ_G0017929 or MGP_CAROLIEiJ_G0017930 or LOC110306757 [MGP_CAROLIEiJ_G0017931] or LOC110306758 [MGP_CAROLIEiJ_G0017932] or LOC110306759 [MGP_CAROLIEiJ_G0017933] or Acot7 [MGP_CAROLIEiJ_G0026851] | -
Palmitoyl Coenzyme A Hydrolase | (7Z)-octadecenoyl-CoA + H2O → (7Z)-octadecenoic acid + CoA + H+ | cytosol | 3.1.2.2 | LOC110306755 [MGP_CAROLIEiJ_G0017928] or MGP_CAROLIEiJ_G0017929 or MGP_CAROLIEiJ_G0017930 or LOC110306757 [MGP_CAROLIEiJ_G0017931] or LOC110306758 [MGP_CAROLIEiJ_G0017932] or LOC110306759 [MGP_CAROLIEiJ_G0017933] or Acot7 [MGP_CAROLIEiJ_G0026851] | -
Palmitoyl Coenzyme A Hydrolase | (6Z,9Z)-octadecadienoyl-CoA + H2O → (6Z,9Z)-octadecadienoic acid + CoA + H+ | cytosol | 3.1.2.2 | LOC110306755 [MGP_CAROLIEiJ_G0017928] or MGP_CAROLIEiJ_G0017929 or MGP_CAROLIEiJ_G0017930 or LOC110306757 [MGP_CAROLIEiJ_G0017931] or LOC110306758 [MGP_CAROLIEiJ_G0017932] or LOC110306759 [MGP_CAROLIEiJ_G0017933] or Acot7 [MGP_CAROLIEiJ_G0026851] | -
Palmitoyl Coenzyme A Hydrolase | H2O + nonadecanoyl-CoA → CoA + H+ + nonadecylic acid | cytosol | 3.1.2.2 | LOC110306755 [MGP_CAROLIEiJ_G0017928] or MGP_CAROLIEiJ_G0017929 or MGP_CAROLIEiJ_G0017930 or LOC110306757 [MGP_CAROLIEiJ_G0017931] or LOC110306758 [MGP_CAROLIEiJ_G0017932] or LOC110306759 [MGP_CAROLIEiJ_G0017933] or Acot7 [MGP_CAROLIEiJ_G0026851] | -
HMR_0284 | eicosanoyl-CoA + H2O → CoA + eicosanoate + H+ | cytosol | 3.1.2.2 | LOC110306755 [MGP_CAROLIEiJ_G0017928] or MGP_CAROLIEiJ_G0017929 or MGP_CAROLIEiJ_G0017930 or LOC110306757 [MGP_CAROLIEiJ_G0017931] or LOC110306758 [MGP_CAROLIEiJ_G0017932] or LOC110306759 [MGP_CAROLIEiJ_G0017933] or Acot7 [MGP_CAROLIEiJ_G0026851] | 10092594, 9153233, 16103133, 16940157, 10578051
Palmitoyl Coenzyme A Hydrolase | (13Z)-eicosenoyl-CoA + H2O → (13Z)-eicosenoic acid + CoA + H+ | cytosol | 3.1.2.2 | LOC110306755 [MGP_CAROLIEiJ_G0017928] or MGP_CAROLIEiJ_G0017929 or MGP_CAROLIEiJ_G0017930 or LOC110306757 [MGP_CAROLIEiJ_G0017931] or LOC110306758 [MGP_CAROLIEiJ_G0017932] or LOC110306759 [MGP_CAROLIEiJ_G0017933] or Acot7 [MGP_CAROLIEiJ_G0026851] | -
HMR_0294 | (11Z)-eicosenoyl-CoA + H2O → cis-gondoic acid + CoA + H+ | cytosol | 3.1.2.2 | LOC110306755 [MGP_CAROLIEiJ_G0017928] or MGP_CAROLIEiJ_G0017929 or MGP_CAROLIEiJ_G0017930 or LOC110306757 [MGP_CAROLIEiJ_G0017931] or LOC110306758 [MGP_CAROLIEiJ_G0017932] or LOC110306759 [MGP_CAROLIEiJ_G0017933] or Acot7 [MGP_CAROLIEiJ_G0026851] | -
Palmitoyl Coenzyme A Hydrolase | 9-eicosenoyl-CoA + H2O → 9-eicosenoic acid + CoA + H+ | cytosol | 3.1.2.2 | LOC110306755 [MGP_CAROLIEiJ_G0017928] or MGP_CAROLIEiJ_G0017929 or MGP_CAROLIEiJ_G0017930 or LOC110306757 [MGP_CAROLIEiJ_G0017931] or LOC110306758 [MGP_CAROLIEiJ_G0017932] or LOC110306759 [MGP_CAROLIEiJ_G0017933] or Acot7 [MGP_CAROLIEiJ_G0026851] | -
Palmitoyl Coenzyme A Hydrolase | (8Z,11Z)-eicosadienoyl-CoA + H2O → 8,11-eicosadienoic acid + CoA + H+ | cytosol | 3.1.2.2 | LOC110306755 [MGP_CAROLIEiJ_G0017928] or MGP_CAROLIEiJ_G0017929 or MGP_CAROLIEiJ_G0017930 or LOC110306757 [MGP_CAROLIEiJ_G0017931] or LOC110306758 [MGP_CAROLIEiJ_G0017932] or LOC110306759 [MGP_CAROLIEiJ_G0017933] or Acot7 [MGP_CAROLIEiJ_G0026851] | -
Palmitoyl Coenzyme A Hydrolase | (5Z,8Z,11Z)-eicosatrienoyl-CoA + H2O → CoA + H+ + mead acid | cytosol | 3.1.2.2 | LOC110306755 [MGP_CAROLIEiJ_G0017928] or MGP_CAROLIEiJ_G0017929 or MGP_CAROLIEiJ_G0017930 or LOC110306757 [MGP_CAROLIEiJ_G0017931] or LOC110306758 [MGP_CAROLIEiJ_G0017932] or LOC110306759 [MGP_CAROLIEiJ_G0017933] or Acot7 [MGP_CAROLIEiJ_G0026851] | -
Palmitoyl Coenzyme A Hydrolase | H2O + heneicosanoyl-CoA → CoA + H+ + henicosanoic acid | cytosol | 3.1.2.2 | LOC110306755 [MGP_CAROLIEiJ_G0017928] or MGP_CAROLIEiJ_G0017929 or MGP_CAROLIEiJ_G0017930 or LOC110306757 [MGP_CAROLIEiJ_G0017931] or LOC110306758 [MGP_CAROLIEiJ_G0017932] or LOC110306759 [MGP_CAROLIEiJ_G0017933] or Acot7 [MGP_CAROLIEiJ_G0026851] | -
HMR_0314 | docosanoyl-CoA + H2O → behenic acid + CoA + H+ | cytosol | 3.1.2.2 | LOC110306755 [MGP_CAROLIEiJ_G0017928] or MGP_CAROLIEiJ_G0017929 or MGP_CAROLIEiJ_G0017930 or LOC110306757 [MGP_CAROLIEiJ_G0017931] or LOC110306758 [MGP_CAROLIEiJ_G0017932] or LOC110306759 [MGP_CAROLIEiJ_G0017933] or Acot7 [MGP_CAROLIEiJ_G0026851] | 10092594, 9153233, 16103133, 16940157, 10578051
HMR_0320 | (13Z)-docosenoyl-CoA + H2O → cis-erucic acid + CoA + H+ | cytosol | 3.1.2.2 | LOC110306755 [MGP_CAROLIEiJ_G0017928] or MGP_CAROLIEiJ_G0017929 or MGP_CAROLIEiJ_G0017930 or LOC110306757 [MGP_CAROLIEiJ_G0017931] or LOC110306758 [MGP_CAROLIEiJ_G0017932] or LOC110306759 [MGP_CAROLIEiJ_G0017933] or Acot7 [MGP_CAROLIEiJ_G0026851] | -
Palmitoyl Coenzyme A Hydrolase | (11Z)-docosenoyl-CoA + H2O → cis-cetoleic acid + CoA + H+ | cytosol | 3.1.2.2 | LOC110306755 [MGP_CAROLIEiJ_G0017928] or MGP_CAROLIEiJ_G0017929 or MGP_CAROLIEiJ_G0017930 or LOC110306757 [MGP_CAROLIEiJ_G0017931] or LOC110306758 [MGP_CAROLIEiJ_G0017932] or LOC110306759 [MGP_CAROLIEiJ_G0017933] or Acot7 [MGP_CAROLIEiJ_G0026851] | -
Palmitoyl Coenzyme A Hydrolase | H2O + tricosanoyl-CoA → CoA + H+ + tricosanoic acid | cytosol | 3.1.2.2 | LOC110306755 [MGP_CAROLIEiJ_G0017928] or MGP_CAROLIEiJ_G0017929 or MGP_CAROLIEiJ_G0017930 or LOC110306757 [MGP_CAROLIEiJ_G0017931] or LOC110306758 [MGP_CAROLIEiJ_G0017932] or LOC110306759 [MGP_CAROLIEiJ_G0017933] or Acot7 [MGP_CAROLIEiJ_G0026851] | -
HMR_0332 | H2O + tetracosanoyl-CoA → CoA + H+ + lignocerate | cytosol | 3.1.2.2 | LOC110306755 [MGP_CAROLIEiJ_G0017928] or MGP_CAROLIEiJ_G0017929 or MGP_CAROLIEiJ_G0017930 or LOC110306757 [MGP_CAROLIEiJ_G0017931] or LOC110306758 [MGP_CAROLIEiJ_G0017932] or LOC110306759 [MGP_CAROLIEiJ_G0017933] or Acot7 [MGP_CAROLIEiJ_G0026851] | 10092594, 9153233, 16103133, 16940157, 10578051
HMR_0338 | (15Z)-tetracosenoyl-CoA + H2O → CoA + H+ + nervonic acid | cytosol | 3.1.2.2 | LOC110306755 [MGP_CAROLIEiJ_G0017928] or MGP_CAROLIEiJ_G0017929 or MGP_CAROLIEiJ_G0017930 or LOC110306757 [MGP_CAROLIEiJ_G0017931] or LOC110306758 [MGP_CAROLIEiJ_G0017932] or LOC110306759 [MGP_CAROLIEiJ_G0017933] or Acot7 [MGP_CAROLIEiJ_G0026851] | -
HMR_0342 | H2O + hexacosanoyl-CoA → cerotic acid + CoA + H+ | cytosol | 3.1.2.2 | LOC110306755 [MGP_CAROLIEiJ_G0017928] or MGP_CAROLIEiJ_G0017929 or MGP_CAROLIEiJ_G0017930 or LOC110306757 [MGP_CAROLIEiJ_G0017931] or LOC110306758 [MGP_CAROLIEiJ_G0017932] or LOC110306759 [MGP_CAROLIEiJ_G0017933] or Acot7 [MGP_CAROLIEiJ_G0026851] | -
Palmitoyl Coenzyme A Hydrolase | H2O + hexacosenoyl-CoA → CoA + H+ + ximenic acid | cytosol | 3.1.2.2 | LOC110306755 [MGP_CAROLIEiJ_G0017928] or MGP_CAROLIEiJ_G0017929 or MGP_CAROLIEiJ_G0017930 or LOC110306757 [MGP_CAROLIEiJ_G0017931] or LOC110306758 [MGP_CAROLIEiJ_G0017932] or LOC110306759 [MGP_CAROLIEiJ_G0017933] or Acot7 [MGP_CAROLIEiJ_G0026851] | -
HMR_0350 | H2O + linolenoyl-CoA → CoA + H+ + linolenate | cytosol | 3.1.2.2 | LOC110306755 [MGP_CAROLIEiJ_G0017928] or MGP_CAROLIEiJ_G0017929 or MGP_CAROLIEiJ_G0017930 or LOC110306757 [MGP_CAROLIEiJ_G0017931] or LOC110306758 [MGP_CAROLIEiJ_G0017932] or LOC110306759 [MGP_CAROLIEiJ_G0017933] or Acot7 [MGP_CAROLIEiJ_G0026851] | -
Palmitoyl Coenzyme A Hydrolase | (6Z,9Z,12Z,15Z)-octadecatetraenoyl-CoA + H2O → CoA + H+ + stearidonic acid | cytosol | 3.1.2.2 | LOC110306755 [MGP_CAROLIEiJ_G0017928] or MGP_CAROLIEiJ_G0017929 or MGP_CAROLIEiJ_G0017930 or LOC110306757 [MGP_CAROLIEiJ_G0017931] or LOC110306758 [MGP_CAROLIEiJ_G0017932] or LOC110306759 [MGP_CAROLIEiJ_G0017933] or Acot7 [MGP_CAROLIEiJ_G0026851] | -
Palmitoyl Coenzyme A Hydrolase | (8Z,11Z,14Z,17Z)-eicosatetraenoyl-CoA + H2O → CoA + H+ + omega-3-arachidonic acid | cytosol | 3.1.2.2 | LOC110306755 [MGP_CAROLIEiJ_G0017928] or MGP_CAROLIEiJ_G0017929 or MGP_CAROLIEiJ_G0017930 or LOC110306757 [MGP_CAROLIEiJ_G0017931] or LOC110306758 [MGP_CAROLIEiJ_G0017932] or LOC110306759 [MGP_CAROLIEiJ_G0017933] or Acot7 [MGP_CAROLIEiJ_G0026851] | -
Palmitoyl Coenzyme A Hydrolase | (5Z,8Z,11Z,14Z,17Z)-eicosapentaenoyl-CoA + H2O → CoA + EPA + H+ | cytosol | 3.1.2.2 | LOC110306755 [MGP_CAROLIEiJ_G0017928] or MGP_CAROLIEiJ_G0017929 or MGP_CAROLIEiJ_G0017930 or LOC110306757 [MGP_CAROLIEiJ_G0017931] or LOC110306758 [MGP_CAROLIEiJ_G0017932] or LOC110306759 [MGP_CAROLIEiJ_G0017933] or Acot7 [MGP_CAROLIEiJ_G0026851] | -
Palmitoyl Coenzyme A Hydrolase | (7Z,10Z,13Z,16Z,19Z)-docosapentaenoyl-CoA + H2O → CoA + DPA + H+ | cytosol | 3.1.2.2 | LOC110306755 [MGP_CAROLIEiJ_G0017928] or MGP_CAROLIEiJ_G0017929 or MGP_CAROLIEiJ_G0017930 or LOC110306757 [MGP_CAROLIEiJ_G0017931] or LOC110306758 [MGP_CAROLIEiJ_G0017932] or LOC110306759 [MGP_CAROLIEiJ_G0017933] or Acot7 [MGP_CAROLIEiJ_G0026851] | -
Palmitoyl Coenzyme A Hydrolase | (9Z,12Z,15Z,18Z,21Z)-tetracosapentaenoyl-CoA + H2O → (9Z,12Z,15Z,18Z,21Z)-TPA + CoA + H+ | cytosol | 3.1.2.2 | LOC110306755 [MGP_CAROLIEiJ_G0017928] or MGP_CAROLIEiJ_G0017929 or MGP_CAROLIEiJ_G0017930 or LOC110306757 [MGP_CAROLIEiJ_G0017931] or LOC110306758 [MGP_CAROLIEiJ_G0017932] or LOC110306759 [MGP_CAROLIEiJ_G0017933] or Acot7 [MGP_CAROLIEiJ_G0026851] | -
Palmitoyl Coenzyme A Hydrolase | (6Z,9Z,12Z,15Z,18Z,21Z)-tetracosahexaenoyl-CoA + H2O → (6Z,9Z,12Z,15Z,18Z,21Z)-THA + CoA + H+ | cytosol | 3.1.2.2 | LOC110306755 [MGP_CAROLIEiJ_G0017928] or MGP_CAROLIEiJ_G0017929 or MGP_CAROLIEiJ_G0017930 or LOC110306757 [MGP_CAROLIEiJ_G0017931] or LOC110306758 [MGP_CAROLIEiJ_G0017932] or LOC110306759 [MGP_CAROLIEiJ_G0017933] or Acot7 [MGP_CAROLIEiJ_G0026851] | -
Palmitoyl Coenzyme A Hydrolase | (4Z,7Z,10Z,13Z,16Z,19Z)-docosahexaenoyl-CoA + H2O → CoA + DHA + H+ | cytosol | 3.1.2.2 | LOC110306755 [MGP_CAROLIEiJ_G0017928] or MGP_CAROLIEiJ_G0017929 or MGP_CAROLIEiJ_G0017930 or LOC110306757 [MGP_CAROLIEiJ_G0017931] or LOC110306758 [MGP_CAROLIEiJ_G0017932] or LOC110306759 [MGP_CAROLIEiJ_G0017933] or Acot7 [MGP_CAROLIEiJ_G0026851] | -
Palmitoyl Coenzyme A Hydrolase | (11Z,14Z,17Z)-eicosatrienoyl-CoA + H2O → (11Z,14Z,17Z)-eicosatrienoic acid + CoA + H+ | cytosol | 3.1.2.2 | LOC110306755 [MGP_CAROLIEiJ_G0017928] or MGP_CAROLIEiJ_G0017929 or MGP_CAROLIEiJ_G0017930 or LOC110306757 [MGP_CAROLIEiJ_G0017931] or LOC110306758 [MGP_CAROLIEiJ_G0017932] or LOC110306759 [MGP_CAROLIEiJ_G0017933] or Acot7 [MGP_CAROLIEiJ_G0026851] | -
Palmitoyl Coenzyme A Hydrolase | 13,16,19-docosatrienoyl-CoA + H2O → 13,16,19-docosatrienoic acid + CoA + H+ | cytosol | 3.1.2.2 | LOC110306755 [MGP_CAROLIEiJ_G0017928] or MGP_CAROLIEiJ_G0017929 or MGP_CAROLIEiJ_G0017930 or LOC110306757 [MGP_CAROLIEiJ_G0017931] or LOC110306758 [MGP_CAROLIEiJ_G0017932] or LOC110306759 [MGP_CAROLIEiJ_G0017933] or Acot7 [MGP_CAROLIEiJ_G0026851] | -
Palmitoyl Coenzyme A Hydrolase | 10,13,16,19-docosatetraenoyl-CoA + H2O → 10,13,16,19-docosatetraenoic acid + CoA + H+ | cytosol | 3.1.2.2 | LOC110306755 [MGP_CAROLIEiJ_G0017928] or MGP_CAROLIEiJ_G0017929 or MGP_CAROLIEiJ_G0017930 or LOC110306757 [MGP_CAROLIEiJ_G0017931] or LOC110306758 [MGP_CAROLIEiJ_G0017932] or LOC110306759 [MGP_CAROLIEiJ_G0017933] or Acot7 [MGP_CAROLIEiJ_G0026851] | -
Palmitoyl Coenzyme A Hydrolase | 12,15,18,21-tetracosatetraenoyl-CoA + H2O → 12,15,18,21-tetracosatetraenoic acid + CoA + H+ | cytosol | 3.1.2.2 | LOC110306755 [MGP_CAROLIEiJ_G0017928] or MGP_CAROLIEiJ_G0017929 or MGP_CAROLIEiJ_G0017930 or LOC110306757 [MGP_CAROLIEiJ_G0017931] or LOC110306758 [MGP_CAROLIEiJ_G0017932] or LOC110306759 [MGP_CAROLIEiJ_G0017933] or Acot7 [MGP_CAROLIEiJ_G0026851] | -
HMR_0398 | H2O + linoleoyl-CoA → CoA + H+ + linoleate | cytosol | 3.1.2.2 | LOC110306755 [MGP_CAROLIEiJ_G0017928] or MGP_CAROLIEiJ_G0017929 or MGP_CAROLIEiJ_G0017930 or LOC110306757 [MGP_CAROLIEiJ_G0017931] or LOC110306758 [MGP_CAROLIEiJ_G0017932] or LOC110306759 [MGP_CAROLIEiJ_G0017933] or Acot7 [MGP_CAROLIEiJ_G0026851] | -
HMR_0402 | gamma-linolenoyl-CoA + H2O → CoA + gamma-linolenate + H+ | cytosol | 3.1.2.2 | LOC110306755 [MGP_CAROLIEiJ_G0017928] or MGP_CAROLIEiJ_G0017929 or MGP_CAROLIEiJ_G0017930 or LOC110306757 [MGP_CAROLIEiJ_G0017931] or LOC110306758 [MGP_CAROLIEiJ_G0017932] or LOC110306759 [MGP_CAROLIEiJ_G0017933] or Acot7 [MGP_CAROLIEiJ_G0026851] | -
Palmitoyl Coenzyme A Hydrolase | dihomo-gamma-linolenoyl-CoA + H2O → CoA + dihomo-gamma-linolenate + H+ | cytosol | 3.1.2.2 | LOC110306755 [MGP_CAROLIEiJ_G0017928] or MGP_CAROLIEiJ_G0017929 or MGP_CAROLIEiJ_G0017930 or LOC110306757 [MGP_CAROLIEiJ_G0017931] or LOC110306758 [MGP_CAROLIEiJ_G0017932] or LOC110306759 [MGP_CAROLIEiJ_G0017933] or Acot7 [MGP_CAROLIEiJ_G0026851] | -
Palmitoyl Coenzyme A Hydrolase | arachidonyl-CoA + H2O → arachidonate + CoA + H+ | cytosol | 3.1.2.2 | LOC110306755 [MGP_CAROLIEiJ_G0017928] or MGP_CAROLIEiJ_G0017929 or MGP_CAROLIEiJ_G0017930 or LOC110306757 [MGP_CAROLIEiJ_G0017931] or LOC110306758 [MGP_CAROLIEiJ_G0017932] or LOC110306759 [MGP_CAROLIEiJ_G0017933] or Acot7 [MGP_CAROLIEiJ_G0026851] | -
Palmitoyl Coenzyme A Hydrolase | (7Z,10Z,13Z,16Z)-docosatetraenoyl-CoA + H2O → adrenic acid + CoA + H+ | cytosol | 3.1.2.2 | LOC110306755 [MGP_CAROLIEiJ_G0017928] or MGP_CAROLIEiJ_G0017929 or MGP_CAROLIEiJ_G0017930 or LOC110306757 [MGP_CAROLIEiJ_G0017931] or LOC110306758 [MGP_CAROLIEiJ_G0017932] or LOC110306759 [MGP_CAROLIEiJ_G0017933] or Acot7 [MGP_CAROLIEiJ_G0026851] | -
Palmitoyl Coenzyme A Hydrolase | (9Z,12Z,15Z,18Z)-tetracosatetraenoyl-CoA + H2O → (9Z,12Z,15Z,18Z)-TTA + CoA + H+ | cytosol | 3.1.2.2 | LOC110306755 [MGP_CAROLIEiJ_G0017928] or MGP_CAROLIEiJ_G0017929 or MGP_CAROLIEiJ_G0017930 or LOC110306757 [MGP_CAROLIEiJ_G0017931] or LOC110306758 [MGP_CAROLIEiJ_G0017932] or LOC110306759 [MGP_CAROLIEiJ_G0017933] or Acot7 [MGP_CAROLIEiJ_G0026851] | -
Palmitoyl Coenzyme A Hydrolase | (6Z,9Z,12Z,15Z,18Z)-tetracosapentaenoyl-CoA + H2O → (6Z,9Z,12Z,15Z,18Z)-TPA + CoA + H+ | cytosol | 3.1.2.2 | LOC110306755 [MGP_CAROLIEiJ_G0017928] or MGP_CAROLIEiJ_G0017929 or MGP_CAROLIEiJ_G0017930 or LOC110306757 [MGP_CAROLIEiJ_G0017931] or LOC110306758 [MGP_CAROLIEiJ_G0017932] or LOC110306759 [MGP_CAROLIEiJ_G0017933] or Acot7 [MGP_CAROLIEiJ_G0026851] | -
Palmitoyl Coenzyme A Hydrolase | (4Z,7Z,10Z,13Z,16Z)-docosapentaenoyl-CoA + H2O → (4Z,7Z,10Z,13Z,16Z)-DPA + CoA + H+ | cytosol | 3.1.2.2 | LOC110306755 [MGP_CAROLIEiJ_G0017928] or MGP_CAROLIEiJ_G0017929 or MGP_CAROLIEiJ_G0017930 or LOC110306757 [MGP_CAROLIEiJ_G0017931] or LOC110306758 [MGP_CAROLIEiJ_G0017932] or LOC110306759 [MGP_CAROLIEiJ_G0017933] or Acot7 [MGP_CAROLIEiJ_G0026851] | -
Palmitoyl Coenzyme A Hydrolase | (11Z,14Z)-eicosadienoyl-CoA + H2O → (11Z,14Z)-eicosadienoic acid + CoA + H+ | cytosol | 3.1.2.2 | LOC110306755 [MGP_CAROLIEiJ_G0017928] or MGP_CAROLIEiJ_G0017929 or MGP_CAROLIEiJ_G0017930 or LOC110306757 [MGP_CAROLIEiJ_G0017931] or LOC110306758 [MGP_CAROLIEiJ_G0017932] or LOC110306759 [MGP_CAROLIEiJ_G0017933] or Acot7 [MGP_CAROLIEiJ_G0026851] | -
Palmitoyl Coenzyme A Hydrolase | (13Z,16Z)-docosadienoyl-CoA + H2O → (13Z,16Z)-docosadienoic acid + CoA + H+ | cytosol | 3.1.2.2 | LOC110306755 [MGP_CAROLIEiJ_G0017928] or MGP_CAROLIEiJ_G0017929 or MGP_CAROLIEiJ_G0017930 or LOC110306757 [MGP_CAROLIEiJ_G0017931] or LOC110306758 [MGP_CAROLIEiJ_G0017932] or LOC110306759 [MGP_CAROLIEiJ_G0017933] or Acot7 [MGP_CAROLIEiJ_G0026851] | -
Palmitoyl Coenzyme A Hydrolase | 10,13,16-docosatrienoyl-CoA + H2O → 10,13,16-docosatriynoic acid + CoA + H+ | cytosol | 3.1.2.2 | LOC110306755 [MGP_CAROLIEiJ_G0017928] or MGP_CAROLIEiJ_G0017929 or MGP_CAROLIEiJ_G0017930 or LOC110306757 [MGP_CAROLIEiJ_G0017931] or LOC110306758 [MGP_CAROLIEiJ_G0017932] or LOC110306759 [MGP_CAROLIEiJ_G0017933] or Acot7 [MGP_CAROLIEiJ_G0026851] | -
HMR_3009 | H2O + propanoyl-CoA → CoA + H+ + propanoate | peroxisome | 3.1.2.2 | LOC110306755 [MGP_CAROLIEiJ_G0017928] or MGP_CAROLIEiJ_G0017929 or MGP_CAROLIEiJ_G0017930 or LOC110306757 [MGP_CAROLIEiJ_G0017931] or LOC110306758 [MGP_CAROLIEiJ_G0017932] or LOC110306759 [MGP_CAROLIEiJ_G0017933] or Acot7 [MGP_CAROLIEiJ_G0026851] | 11013297
Choloyl Coenzyme A Hydrolase | acetyl-CoA + H2O → acetate + CoA + H+ | peroxisome | 3.1.2.27 | Acot8 [MGP_CAROLIEiJ_G0024668] | 10092594, 16756494
HMR_3476 | formyl-CoA + H2O → CoA + formate + H+ | peroxisome | - | - | 9166898
HMR_3477 | formyl-CoA + H2O → CoA + formate + H+ | cytosol | - | - | 9166898